# Folate transport and metabolism - Clostridiales bacterium FE2010
KEGG pathway cbaf04981
Organism: Clostridiales bacterium FE2010 (Prokaryotes > Bacteria > Clostridia > unclassified Eubacteriales)
Genes are placed on KEGG's reference pathway by orthology. The organism may not use every step.
Only part of this genome's gene assignments is listed here.
Class: Organismal Systems > Digestive system

Genes
- JS518_10705: homocysteine S-methyltransferase family protein [K00548; EC 2.1.1.13]
- JS518_11060: serine hydroxymethyltransferase [K00600; EC 2.1.2.1]
- JS518_11300: 5-formyltetrahydrofolate cyclo-ligase [K01934; EC 6.3.3.2]
